# si:ch211-141e20.2
Organism: Danio rerio

Ligands in cell-cell communication lists:
1. cd226: listed by CellChatDB; CD226 signalling; cell-cell contact; PMID 24440149
2. nectin3b: listed by CellChatDB; NECTIN signalling; cell-cell contact; KEGG: mmu04514; PMID 23027581, 1313846
3. pvrl2l: listed by CellChatDB; NECTIN signalling; cell-cell contact; KEGG: mmu04514; PVR signalling; TIGIT signalling; PMID 24987108
4. sc:d189: listed by CellChatDB; NECTIN signalling; cell-cell contact; KEGG: mmu04514; PVR signalling; TIGIT signalling; PMID 24987108
5. si:ch1073-15f19.2: listed by CellChatDB; CD96 signalling; cell-cell contact; PMID 15034010
6. si:ch211-141e20.2: listed by CellChatDB; PVR signalling; cell-cell contact; KEGG: mmu04514; TIGIT signalling; PMID 24987108
7. si:ch211-214p13.3: listed by CellChatDB; PVR signalling; cell-cell contact; KEGG: mmu04514; TIGIT signalling; PMID 24987108
8. si:ch211-222f23.6: listed by CellChatDB; PVR signalling; cell-cell contact; KEGG: mmu04514; TIGIT signalling; PMID 24987108
9. si:ch73-22o12.1: listed by CellChatDB; NECTIN signalling; cell-cell contact; KEGG: mmu04514; PVR signalling; TIGIT signalling; PMID 24987108
10. zgc:113337: listed by CellChatDB; NECTIN signalling; cell-cell contact; KEGG: mmu04514; PVR signalling; TIGIT signalling; PMID 24987108
11. zgc:172122: listed by CellChatDB; NECTIN signalling; cell-cell contact; KEGG: mmu04514; PVR signalling; TIGIT signalling; PMID 24987108